XMP biosynthesis via de novo pathway in Dryobates pubescens

Class: Purine metabolism. Proteins placed by automatic annotation (unreviewed entries).

Sub-pathway: XMP from IMP
Step 1 of 1: IMP dehydrogenase (EC 1.1.1.205). Genes: N307_09955 (A0A093GXD7)
  IMP + NAD(+) + H2O = XMP + NADH + H(+) [RHEA:11708]
